LGALS8
Organism: Ovis aries

Receptors in cell-cell communication lists:
- ALCAM: listed by ConnectomeDB2025; inferred from the human pair; PMID 20876211
- ENSOARG00020014480: listed by ConnectomeDB2025; inferred from the human pair; PMID 38232701
- ITGA3: listed by ConnectomeDB2025; inferred from the human pair; PMID 10852818
- ITGA6: listed by ConnectomeDB2025; inferred from the human pair; PMID 10852818
- ITGB1 (Integrin beta-1): listed by ConnectomeDB2025; inferred from the human pair; PMID 10852818
- PDPN: listed by ConnectomeDB2025; inferred from the human pair; PMID 19268462